beta-Alanine metabolism in Paenibacillus oralis
Subsystem of 2490856.3 (emmamglass/ProbioticsAndWomensHealth), a genome-scale metabolic model of Paenibacillus oralis. It holds 6 reactions and 5 genes.
The model file names no subsystems; reactions are grouped by the subsystem or pathway that their identifiers have in BiGG, VMH, KEGG or MetaCyc, so a group may be only a fragment of its pathway.
Identifiers like bxe:Bxe_B1418 are KEGG genes, often of other species, which seem to stand in for this genome's matching genes.

reaction | equation | compartment | EC | gene rule | PMID
rxn31895_c: 3-aminopropanal:NAD+ oxidoreductase | 3-Aminopropanal + H2O + NAD <-> beta-Alanine + NADH + 2 H+ | cytosol | 1.2.1.-, 1.2.1.19, 1.2.1.3 | bxe:Bxe_B1418 | -
rxn35352_c: Pantoate:Beta-Alanine Ligase (Amp-Forming) | ATP + beta-Alanine + Pantoate -> PAN + PPi + AMP + 2 H+ | cytosol | 6.3.2.1 | plut:EI981_10535 | -
rxn32064_c: 3-Hydroxypropionyl-CoA hydro-lyase | 3-Hydroxypropanoyl-CoA <-> H2O + Acrylyl-CoA | cytosol | 4.2.1.116, 4.2.1.17 | dex:HWD60_13890 | -
rxn00346_c: L-Aspartate 1-Carboxy-Lyase (Beta-Alanine-Forming) | L-Aspartate + H+ -> beta-Alanine + CO2 | cytosol | 4.1.1.11, 4.1.1.15 | pyg:AWM70_09675 | -
rxn23817_c: 3-Oxopropanoate:NAD+ oxidoreductase (decarboxylating, | NAD + CoA + 3-Oxopropanoate <-> NADH + CO2 + Acetyl-CoA | cytosol | 1.2.1.18, 1.2.1.27 | bae:BATR1942_17890 | -
rxn37807_c: 3-Oxopropanoate:NADP+ oxidoreductase (decarboxylating, | NADP + CoA + 3-Oxopropanoate <-> NADPH + CO2 + Acetyl-CoA | cytosol | 1.2.1.18 | bae:BATR1942_17890 | -

Genes: bxe:Bxe_B1418, dex:HWD60_13890, pyg:AWM70_09675, bae:BATR1942_17890, plut:EI981_10535